Glyoxylate and dicarboxylate metabolism in Haemophilus parahaemolyticus (metagenomic species pangenome msp_1801)
Subsystem of Gut microbiome atlas model msp_1801, a genome-scale metabolic model of Haemophilus parahaemolyticus (metagenomic species pangenome msp_1801). It holds 4 reactions.
The model file names no subsystems; reactions are grouped by the subsystem or pathway that their identifiers have in BiGG, VMH, KEGG or MetaCyc, so a group may be only a fragment of its pathway.

reaction | equation | compartment | EC | gene rule | PMID
rxn00328: 4-Hydroxy-2-oxoglutarate glyoxylate-lyase | 4-Hydroxy-2-oxoglutarate -> Pyruvate + Glyoxalate | cytosol | 4.1.3.16, 4.1.1.3, 4.1.2.14 | - | -
rxn00512: Glycolate:NAD+ oxidoreductase | NADH + Glyoxalate + H+ -> NAD + Glycolate | cytosol | 1.1.1.26, 1.1.1.29 | - | -
rxn00371: Formate:NAD+ oxidoreductase | NAD + Formate -> NADH + CO2 | cytosol | 1.2.1.2 | - | -
rxn00980: 2-Phosphoglycolate phosphohydrolase | H2O + 2-Phosphoglycolate -> Phosphate + H+ + Glycolate | cytosol | 3.1.3.18 | - | -